Organism: Salipiger aestuarii. Proteins placed by automatic annotation (unreviewed entries).

Sub-pathway: betaine aldehyde from choline (cytochrome c reductase route)
Step 1 of 1: choline dehydrogenase (EC 1.1.99.1). Genes: ATI53_1001111 (A0A327YS53)
  choline + A = betaine aldehyde + AH2 [RHEA:17433]

Sub-pathway: betaine from betaine aldehyde
Step 1 of 1: betaine-aldehyde dehydrogenase (EC 1.2.1.8). Genes: betB (ATI53_1001110, A0A327YSU8)
  betaine aldehyde + NAD(+) + H2O = glycine betaine + NADH + 2 H(+) [RHEA:15305]

Not placed at a step:
Other members. Genes: betI (ATI53_1001108, A0A327YTX7)

Pathway: betaine biosynthesis via choline pathway (amine and polyamine biosynthesis) in Salipiger aestuarii.
